SIGLEC15
Organism: Pan troglodytes

Receptors in cell-cell communication lists:
- CD44: listed by ConnectomeDB2025; inferred from the human pair; PMID 34328657
- ITGAM: listed by ConnectomeDB2025; inferred from the human pair; PMID 37311743